AGORA2 Shewanella woodyi ATCC 51908: Pyrimidine catabolism
Organism: Shewanella woodyi ATCC 51908
13 reactions and 10 genes.

1. Cytosine Deaminase (CSND), EC 3.5.4.1
   cytosine + Water + proton -> Ammonium + uracil  (cytosol)
   Genes: Shewanella_woodyi_ATCC_51908__.RAST.CDS.1968

2. Pyrimidine-Nucleoside Phosphorylase (Uracil) (PYNP2r), EC 2.4.2.2, 2.4.2.3
   hydrogenphosphate + Uridine <-> alpha-D-Ribose 1-phosphate + uracil  (cytosol)
   Genes: Shewanella_woodyi_ATCC_51908__.RAST.CDS.4760

3. DCMP Deaminase (DCMPDA), EC 3.5.4.12
   dCMP + Water + proton <-> dUMP + Ammonium  (cytosol)
   Genes: Shewanella_woodyi_ATCC_51908__.RAST.CDS.4169

4. 5-Nucleotidase (dUMP) (NTD1), EC 3.1.3.5, 3.1.3.89
   dUMP + Water -> Deoxyuridine + hydrogenphosphate  (cytosol)
   Genes: (Shewanella_woodyi_ATCC_51908__.RAST.CDS.2075 or Shewanella_woodyi_ATCC_51908__.RAST.CDS.1645 or Shewanella_woodyi_ATCC_51908__.RAST.CDS.2074) or Shewanella_woodyi_ATCC_51908__.RAST.CDS.3532

5. DUTP Diphosphatase (DUTPDP), EC 3.6.1.-, 3.6.1.23, 3.6.1.9
   dUTP + Water -> dUMP + proton + Diphosphate  (cytosol)
   Genes: Shewanella_woodyi_ATCC_51908__.RAST.CDS.4819

6. 5-Methylcytosine aminohydrolase (MCSNAH1r), EC 3.5.4.1
   5-Methylcytosine + Water + proton -> Ammonium + Thymine  (cytosol)
   Genes: Shewanella_woodyi_ATCC_51908__.RAST.CDS.1968

7. Thymidine Phosphorylase (TMDPP), EC 2.4.2.2, 2.4.2.4
   hydrogenphosphate + Thymidine <-> 2-Deoxy-D-ribose 1-phosphate + Thymine  (cytosol)
   Genes: Shewanella_woodyi_ATCC_51908__.RAST.CDS.3751

8. 5-Nucleotidase (UMP) (NTD2), EC 3.1.3.5
   Water + UMP -> hydrogenphosphate + Uridine  (cytosol)
   Genes: Shewanella_woodyi_ATCC_51908__.RAST.CDS.2074 or Shewanella_woodyi_ATCC_51908__.RAST.CDS.1645 or Shewanella_woodyi_ATCC_51908__.RAST.CDS.2075

9. 5-Nucleotidase (dCMP) (NTD3), EC 3.1.3.5, 3.1.3.89
   dCMP + Water -> Deoxycytidine + hydrogenphosphate  (cytosol)
   Genes: Shewanella_woodyi_ATCC_51908__.RAST.CDS.2075 or Shewanella_woodyi_ATCC_51908__.RAST.CDS.1645 or Shewanella_woodyi_ATCC_51908__.RAST.CDS.2074

10. Deoxycytidine Deaminase (DCYTD), EC 3.5.4.5
   Deoxycytidine + Water + proton -> Deoxyuridine + Ammonium  (cytosol)
   Genes: Shewanella_woodyi_ATCC_51908__.RAST.CDS.2173

11. 5-Nucleotidase (CMP) (NTD4), EC 3.1.3.5, 3.1.3.91
   CMP + Water -> Cytidine + hydrogenphosphate  (cytosol)
   Genes: Shewanella_woodyi_ATCC_51908__.RAST.CDS.1645 or Shewanella_woodyi_ATCC_51908__.RAST.CDS.2075 or Shewanella_woodyi_ATCC_51908__.RAST.CDS.2074

12. Cytidine Deaminase (CYTD), EC 3.5.4.5
   Cytidine + Water + proton -> Ammonium + Uridine  (cytosol)
   Genes: Shewanella_woodyi_ATCC_51908__.RAST.CDS.2173

13. 5-Nucleotidase (dTMP) (NTD5), EC 3.1.3.35, 3.1.3.5, 3.1.3.89
   dTMP + Water -> hydrogenphosphate + Thymidine  (cytosol)
   Genes: Shewanella_woodyi_ATCC_51908__.RAST.CDS.1645 or Shewanella_woodyi_ATCC_51908__.RAST.CDS.2075 or Shewanella_woodyi_ATCC_51908__.RAST.CDS.2074